Purine nucleoside salvage in Winogradskyella jejuensis

Class: Purine metabolism. Proteins placed by automatic annotation (unreviewed entries).

Other members. Genes: SAMN05444148_0615 (A0A1M5LGF6)
